Purine nucleoside salvage in Salinivirga cyanobacteriivorans

Class: Purine metabolism. Proteins placed by automatic annotation (unreviewed entries).

Other members. Genes: punA_1 (L21SP5_01781, A0A0S2HZD1), punA_2 (L21SP5_01794, A0A0S2I0B5)
